Pathway: Thiamine metabolism - Streptococcus gordonii
KEGG pathway sgo00730
Organism: Streptococcus gordonii (Prokaryotes > Bacteria > Bacilli > Streptococcus)
The steps and any description are KEGG's general ones. This genome's genes are matched to them by orthology.
Class: Metabolism > Metabolism of cofactors and vitamins

[Reactions]
  Adenylyl-[sulfur-carrier protein] => Thiocarboxy-[sulfur-carrier protein]. [Enzyme]-S-sulfanylcysteine + Adenylyl-[sulfur-carrier protein] + Reduced acceptor <=> AMP + Thiocarboxy-[sulfur-carrier protein] + [Enzyme]-cysteine + Acceptor (R07461, EC 2.8.1.4). Catalysed by tRNA uracil 4-sulfurtransferase: thiI (SGO_0815).
  Thiamin monophosphate => Thiamine. Thiamin monophosphate + H2O <=> Thiamine + Orthophosphate (R02135, EC 3.1.3.100). Catalysed by ribosome biogenesis GTPase / thiamine phosphate phosphatase: SGO_0197.
  Thiamine => Thiamin diphosphate. ATP + Thiamine <=> AMP + Thiamin diphosphate (R00619, EC 2.7.6.2). Catalysed by thiamine pyrophosphokinase: SGO_0199.
  Thiamin diphosphate => Thiamin monophosphate. Thiamin diphosphate + H2O <=> Thiamin monophosphate + Orthophosphate (R00615, EC 3.6.1.-). Catalysed by ribosome biogenesis GTPase / thiamine phosphate phosphatase: SGO_0197.
  Thiamin diphosphate => Thiamin triphosphate. Thiamin diphosphate + ADP <=> Thiamin triphosphate + AMP (R11319, EC 2.7.4.3). Catalysed by adenylate kinase: adk (SGO_1964).
  [Enzyme]-cysteine + L-Cysteine => [Enzyme]-S-sulfanylcysteine. [Enzyme]-cysteine + L-Cysteine <=> [Enzyme]-S-sulfanylcysteine + L-Alanine (R07460, EC 2.8.1.7). Catalysed by cysteine desulfurase: SGO_0814, SGO_1225.
